Organism: Asparagus officinalis
Source: MapMan bin assignment (PLAZA 5.0)

Genes assigned to this bin (1):
- evm.TU.AsparagusV1_03.1047.V1.1

MapMan bin: External stimuli response > symbiont > symbiosis signalling pathway > receptor kinase (SymRK/DMI2)
Identifier: 26.10.1.3
Parent bin: External stimuli response > symbiont > symbiosis signalling pathway
